Organism: Pontibacter lucknowensis. Proteins placed by automatic annotation (unreviewed entries).

Member: beta-ketoacyl-[acyl-carrier-protein] synthase III (EC 2.3.1.180). Genes: fabH (SAMN05421545_1446, A0A1N6WAV1), fabH (SAMN05421545_1595, A0A1N6WK32)
  malonyl-[ACP] + acetyl-CoA + H(+) = 3-oxobutanoyl-[ACP] + CO2 + CoA [RHEA:12080]
Member: 3-oxoacyl-[acyl-carrier-protein] reductase (EC 1.1.1.100). Genes: SAMN05421545_2395 (A0A1N6YBC5)
  a (3R)-hydroxyacyl-[ACP] + NADP(+) = a 3-oxoacyl-[ACP] + NADPH + H(+) [RHEA:17397]
Member: beta-ketoacyl-[acyl-carrier-protein] synthase I (EC 2.3.1.41); beta-ketoacyl-[acyl-carrier-protein] synthase II (EC 2.3.1.179). Genes: SAMN05421545_0118 (A0A1N6T4J8)
  a fatty acyl-[ACP] + malonyl-[ACP] + H(+) = a 3-oxoacyl-[ACP] + holo-[ACP] + CO2 [RHEA:22836]
  (9Z)-hexadecenoyl-[ACP] + malonyl-[ACP] + H(+) = 3-oxo-(11Z)-octadecenoyl-[ACP] + holo-[ACP] + CO2 [RHEA:55040]
Other members. Genes: acpP (SAMN05421545_0119, A0A1N6T4Z7), SAMN05421545_1442 (A0A1N6WAL4)

Pathway: fatty acid biosynthesis (lipid metabolism) in Pontibacter lucknowensis.
